UMP biosynthesis via de novo pathway in Corythaeola cristata

Class: Pyrimidine metabolism. Proteins placed by automatic annotation (unreviewed entries).

Sub-pathway: orotate from (S)-dihydroorotate (quinone route)
Step 1 of 1: dihydroorotate dehydrogenase (quinone) (EC 1.3.5.2). Genes: Dhodh (CORCRI_R10656, A0A851LF40)
  (S)-dihydroorotate + a quinone = orotate + a quinol [RHEA:30187]

Not placed at a step:
Other members. Genes: Umps (CORCRI_R05679, A0A851LF35)
